Acetyl-CoA biosynthesis in Roseovarius litorisediminis

Class: Metabolic intermediate biosynthesis. Proteins placed by automatic annotation (unreviewed entries).

Sub-pathway: acetyl-CoA from acetate
Step 1 of 2: acetate kinase (EC 2.7.2.1). Genes: ackA (PEL8287_01454, A0A1Y5S417)
  acetate + ATP = acetyl phosphate + ADP [RHEA:11352]
